Ether lipid metabolism - Monodelphis domestica (gray short-tailed opossum)
KEGG pathway mdo00565
Organism: Monodelphis domestica (gray short-tailed opossum) (Eukaryotes > Animals > Mammals > Didelphimorphia)
The steps and any description are KEGG's general ones. This genome's genes are matched to them by orthology.
Class: Metabolism > Lipid metabolism

Sulfoglycolipids biosynthesis, ceramide/1-alkyl-2-acylglycerol => sulfatide/seminolipid (module M00067, complete in this genome):
1) N-Acylsphingosine => Galactosylceramide. UDP-alpha-D-galactose + N-Acylsphingosine <=> UDP + Galactosylceramide (R01500, EC 2.4.1.47). Catalysed by ceramide galactosyltransferase: UGT8 (100010696).
2) Galactosylceramide => Sulfatide. 3'-Phosphoadenylyl sulfate + Galactosylceramide <=> Adenosine 3',5'-bisphosphate + Sulfatide (R04017, EC 2.8.2.11). Catalysed by galactosylceramide sulfotransferase: GAL3ST1 (100031088), 100618314.
3) New starting compound: 1-Alkyl-2-acylglycerol => Galactosyl-1-alkyl-2-acylglycerol. 1-Alkyl-2-acylglycerol + UDP-alpha-D-galactose <=> Galactosyl-1-alkyl-2-acylglycerol + UDP (R10804, EC 2.4.1.47). Catalysed by ceramide galactosyltransferase: UGT8.
4) Galactosyl-1-alkyl-2-acylglycerol => Seminolipid. 3'-Phosphoadenylyl sulfate + Galactosyl-1-alkyl-2-acylglycerol <=> Adenosine 3',5'-bisphosphate + Seminolipid (R10805, EC 2.8.2.11). Catalysed by galactosylceramide sulfotransferase: GAL3ST1, 100618314.

Further reactions:
  1-(1-Alkenyl)-sn-glycero-3-phosphocholine => sn-Glycero-3-phosphocholine. 1-(1-Alkenyl)-sn-glycero-3-phosphocholine + H2O <=> Aldehyde + sn-Glycero-3-phosphocholine (R02745, EC 3.3.2.2). Catalysed by alkenylglycerophosphocholine hydrolase: TMEM86B (103100945).
  sn-Glycero-3-phosphoethanolamine => 1-(1-Alkenyl)-sn-glycero-3-phosphoethanolamine. 1-(1-Alkenyl)-sn-glycero-3-phosphoethanolamine + H2O <=> Aldehyde + sn-Glycero-3-phosphoethanolamine (R03415, EC 3.3.2.2). Catalysed by alkenylglycerophosphocholine hydrolase: TMEM86B.
  1-(1-Alkenyl)-sn-glycero-3-phosphoethanolamine => O-1-Alk-1-enyl-2-acyl-sn-glycero-3-phosphoethanolamine. Acyl-CoA + 1-(1-Alkenyl)-sn-glycero-3-phosphoethanolamine <=> CoA + O-1-Alk-1-enyl-2-acyl-sn-glycero-3-phosphoethanolamine (R04413, EC 2.3.1.121). Catalysed by lysophospholipid acyltransferase: LPCAT4 (100031531).
  O-1-Alk-1-enyl-2-acyl-sn-glycero-3-phosphoethanolamine => 1-(1-Alkenyl)-sn-glycero-3-phosphoethanolamine. O-1-Alk-1-enyl-2-acyl-sn-glycero-3-phosphoethanolamine + H2O <=> 1-(1-Alkenyl)-sn-glycero-3-phosphoethanolamine + Carboxylate (R07379, EC 3.1.1.4). Catalysed by secretory phospholipase A2: PLA2G12A (100009945), PLA2G2C (100027378), 100027467, PLA2G2F (100027397), PLA2G2D (100027418), PLA2G10 (100024666), PLA2G2E (100023771), PLA2G12B (100010093), PLA2G1B (100026162), PLA2G3 (103099972), 103106467, PROCA1 (103094068), 103105270; phospholipase B1, membrane-associated: PLB1 (768082); cytosolic phospholipase A2: PLA2G4A (100024859), PLA2G4E (100009808), PLA2G4D (100620032), 100029998, PLA2G4C (100029983), 100030037; calcium-independent phospholipase A2: PLA2G6 (100016178); HRAS-like suppressor 3: 100013657.
  1-(1-Alkenyl)-sn-glycero-3-phosphoethanolamine => 1-(1-Alkenyl)-sn-glycerol. 1-(1-Alkenyl)-sn-glycero-3-phosphoethanolamine + H2O <=> 1-(1-Alkenyl)-sn-glycerol + Ethanolamine phosphate (R07380, EC 3.1.4.-). Catalysed by ectonucleotide pyrophosphatase/phosphodiesterase family member 6: ENPP6 (100015584).
  1-(1-Alkenyl)-sn-glycero-3-phosphoethanolamine => 1-(1-Alkenyl)-sn-glycero-3-phosphate. 1-(1-Alkenyl)-sn-glycero-3-phosphoethanolamine + H2O <=> 1-(1-Alkenyl)-sn-glycero-3-phosphate + Ethanolamine (R07388, EC 3.1.4.39). Catalysed by ectonucleotide pyrophosphatase/phosphodiesterase family member 2: ENPP2 (100025597); lysophospholipase D: GDPD3 (100014406), GDPD1 (100010570).
  O-1-Alk-1-enyl-2-acyl-sn-glycero-3-phosphoethanolamine <=> 1-Alkenyl-2-acylglycerol. O-1-Alk-1-enyl-2-acyl-sn-glycero-3-phosphoethanolamine + CMP <=> 1-Alkenyl-2-acylglycerol + CDP-ethanolamine (R07384, EC 2.7.8.1). Catalysed by ethanolaminephosphotransferase: SELENOI (100030817), 100618354; choline/ethanolamine phosphotransferase: CEPT1 (100030357).
  O-1-Alk-1-enyl-2-acyl-sn-glycero-3-phosphoethanolamine => 2-Acyl-1-(1-alkenyl)-sn-glycero-3-phosphate. O-1-Alk-1-enyl-2-acyl-sn-glycero-3-phosphoethanolamine + H2O <=> 2-Acyl-1-(1-alkenyl)-sn-glycero-3-phosphate + Ethanolamine (R07385, EC 3.1.4.4). Catalysed by phospholipase D1/2: PLD1 (100009769), PLD2 (100618309); phospholipase D3/4: PLD3 (100017667), family, PLD4 (100019505).
  1-Alkyl-2-acetyl-sn-glycerol => 2-Acetyl-1-alkyl-sn-glycero-3-phosphocholine. CDP-choline + 1-Alkyl-2-acetyl-sn-glycerol <=> CMP + 2-Acetyl-1-alkyl-sn-glycero-3-phosphocholine (R04321, EC 2.7.8.2). Catalysed by diacylglycerol cholinephosphotransferase: CHPT1 (100020969); choline/ethanolamine phosphotransferase: CEPT1.
  2-Acetyl-1-alkyl-sn-glycero-3-phosphocholine => 1-Organyl-2-lyso-sn-glycero-3-phosphocholine. 2-Acetyl-1-alkyl-sn-glycero-3-phosphocholine + H2O <=> 1-Organyl-2-lyso-sn-glycero-3-phosphocholine + Acetate (R04452, EC 3.1.1.47). Catalysed by platelet-activating factor acetylhydrolase: PAFAH2 (100011603), PLA2G7 (100014547); platelet-activating factor acetylhydrolase IB subunit alpha: PAFAH1B1 (100019365); platelet-activating factor acetylhydrolase IB subunit beta/gamma: PAFAH1B3 (100020403), PAFAH1B2 (100025612).
  1-Organyl-2-lyso-sn-glycero-3-phosphocholine => 2-Acetyl-1-alkyl-sn-glycero-3-phosphocholine. Acetyl-CoA + 1-Organyl-2-lyso-sn-glycero-3-phosphocholine <=> CoA + 2-Acetyl-1-alkyl-sn-glycero-3-phosphocholine (R03437, EC 2.3.1.67). Catalysed by lysophosphatidylcholine acyltransferase / lyso-PAF acetyltransferase: LPCAT2 (100014768), LPCAT1 (100015539); lysophospholipid acyltransferase: LPCAT4.
  1-Organyl-2-lyso-sn-glycero-3-phosphocholine => 1-Radyl-2-acyl-sn-glycero-3-phosphocholine. Acyl-CoA + 1-Organyl-2-lyso-sn-glycero-3-phosphocholine <=> CoA + 1-Radyl-2-acyl-sn-glycero-3-phosphocholine (R03438, EC 2.3.1.23). Catalysed by lysophosphatidylcholine acyltransferase / lyso-PAF acetyltransferase: LPCAT2, LPCAT1.
  1-Radyl-2-acyl-sn-glycero-3-phosphocholine => 1-Organyl-2-lyso-sn-glycero-3-phosphocholine. 1-Radyl-2-acyl-sn-glycero-3-phosphocholine + H2O <=> 1-Organyl-2-lyso-sn-glycero-3-phosphocholine + Carboxylate (R07387, EC 3.1.1.4). Catalysed by secretory phospholipase A2: PLA2G12A, PLA2G2C, 100027467, PLA2G2F, PLA2G2D, PLA2G10, PLA2G2E, PLA2G12B, PLA2G1B, PLA2G3, 103106467, PROCA1, 103105270; phospholipase B1, membrane-associated: PLB1; cytosolic phospholipase A2: PLA2G4A, PLA2G4E, PLA2G4D, 100029998, PLA2G4C, 100030037; calcium-independent phospholipase A2: PLA2G6; HRAS-like suppressor 3: 100013657.
  2-Acyl-1-alkyl-sn-glycero-3-phosphate => 1-Alkyl-2-acylglycerol. 2-Acyl-1-alkyl-sn-glycero-3-phosphate + H2O <=> 1-Alkyl-2-acylglycerol + Orthophosphate (R04162, EC 3.1.3.4). Catalysed by phospholipid phosphatase: PLPP2 (100025143), PLPP3 (100032239), PLPP1 (100031858), 103102185.
  1-Alkyl-2-acylglycerol => 1-Alkyl-2-acylglycerophosphoethanolamine. CDP-ethanolamine + 1-Alkyl-2-acylglycerol <=> CMP + 1-Alkyl-2-acylglycerophosphoethanolamine (R06364, EC 2.7.8.1). Catalysed by ethanolaminephosphotransferase: SELENOI, 100618354; choline/ethanolamine phosphotransferase: CEPT1.
  1-Alkyl-2-acylglycerophosphoethanolamine => O-1-Alk-1-enyl-2-acyl-sn-glycero-3-phosphoethanolamine. 1-Alkyl-2-acylglycerophosphoethanolamine + 2 Ferrocytochrome b5 + Oxygen + 2 H+ <=> O-1-Alk-1-enyl-2-acyl-sn-glycero-3-phosphoethanolamine + 2 Ferricytochrome b5 + 2 H2O (R04571, EC 1.14.19.77). Catalysed by plasmanylethanolamine desaturase: PEDS1 (100538345).
  1-Alkyl-2-acylglycerol => 1-Radyl-2-acyl-sn-glycero-3-phosphocholine. 1-Alkyl-2-acylglycerol + CDP-choline <=> 1-Radyl-2-acyl-sn-glycero-3-phosphocholine + CMP (R07389, EC 2.7.8.2). Catalysed by diacylglycerol cholinephosphotransferase: CHPT1; choline/ethanolamine phosphotransferase: CEPT1.
  Acylglycerone phosphate => O-Alkylglycerone phosphate. Acylglycerone phosphate + Long-chain alcohol <=> O-Alkylglycerone phosphate + Long-chain acid anion (R04311, EC 2.5.1.26). Catalysed by alkyldihydroxyacetonephosphate synthase: AGPS (100019424).

Other genes on the map:
  [EC:3.1.4.39]

Modules complete in this genome:
  Sulfoglycolipids biosynthesis, ceramide/1-alkyl-2-acylglycerol => sulfatide/seminolipid (M00067)
